Fatty Acid Metabolism in Nostocales cyanobacterium HT 58 2
Subsystem of EMBL GEMs Nostocales cyanobacterium HT 58 2, a genome-scale metabolic model of Nostocales cyanobacterium HT 58 2. It holds 3 reactions.
The model file names no subsystems; reactions are grouped by the subsystem or pathway that their identifiers have in BiGG, VMH, KEGG or MetaCyc, so a group may be only a fragment of its pathway.

reaction | equation | compartment | EC | gene rule | PMID
PLIPA1E160 | H2O + Phosphatidylethanolamine (dihexadecanoyl, n-C16:0) -> 2-Acyl-sn-glycero-3-phosphoethanolamine (n-C16:0) + H+ + Hexadecanoate (n-C16:0) | cytosol | 3.1.1.32 | - | -
PLIPA1E180 | H2O + Phosphatidylethanolamine (dioctadecanoyl, n-C18:0) -> 2-Acyl-sn-glycero-3-phosphoethanolamine (n-C18:0) + H+ + Octadecanoate (n-C18:0) | cytosol | 3.1.1.32 | - | -
FAS200 | 3 H+ + Malonyl-CoA + 2 NADPH + Octadecanoate (n-C18:0) -> CO2 + CoA + H2O + 2 NADP+ + Arachidic acid | cytosol | - | - | -